(R)-pantothenate biosynthesis in Qipengyuania soli

Class: Cofactor biosynthesis. Proteins placed by automatic annotation (unreviewed entries).

Sub-pathway: (R)-pantoate from 3-methyl-2-oxobutanoate
Step 1 of 2: 3-methyl-2-oxobutanoate hydroxymethyltransferase (EC 2.1.2.11). Genes: panB (IRL76_04730, A0A7S8F632)
  (6R)-5,10-methylene-5,6,7,8-tetrahydrofolate + 3-methyl-2-oxobutanoate + H2O = 2-dehydropantoate + (6S)-5,6,7,8-tetrahydrofolate [RHEA:11824]

Sub-pathway: (R)-pantothenate from (R)-pantoate and beta-alanine
Step 1 of 1: pantoate--beta-alanine ligase (AMP-forming) (EC 6.3.2.1). Genes: panC (IRL76_12265, A0A7S8F3S8)
  (R)-pantoate + beta-alanine + ATP = (R)-pantothenate + AMP + diphosphate + H(+) [RHEA:10912]
